Organism: Lotus japonicus
Source: MapMan bin assignment (PLAZA 5.0)

Sulfate (8):
Lj1g0020420, Lj2g0015524, Lj2g0023419, Lj3g0013987, Lj4g0010279, Lj4g0021358, Lj5g0008342, Lj6g0003909

Sulfite detoxification (2):
Lj2g0025838, Lj1g0013072

MapMan bin: Nutrient uptake > sulfur assimilation
Identifier: 25.2
Parent bin: Nutrient uptake
Child terms with annotated genes: Nutrient uptake > sulfur assimilation > sulfate assimilation (8); Nutrient uptake > sulfur assimilation > sulfite detoxification (2)
